Organism: Aspergillus calidoustus. Proteins placed by automatic annotation (unreviewed entries).

Member: nitrite reductase [NAD(P)H] (EC 1.7.1.4); nitrite reductase (NADH) (EC 1.7.1.15). Genes: ASPCAL09244 (A0A0U5GYJ5)
  NH4(+) + 3 NAD(+) + 2 H2O = nitrite + 3 NADH + 5 H(+) [RHEA:24628]
  NH4(+) + 3 NADP(+) + 2 H2O = nitrite + 3 NADPH + 5 H(+) [RHEA:24632]

Pathway: nitrate reduction (assimilation) (nitrogen metabolism) in Aspergillus calidoustus.
